# Thiamine metabolism - Bactrocera oleae (olive fruit fly)
KEGG pathway bod00730
Organism: Bactrocera oleae (olive fruit fly) (Eukaryotes > Animals > Insects > Diptera)
Derived from the reference map by orthology, which does not show that the pathway is active here.
Class: Metabolism > Metabolism of cofactors and vitamins

## Reactions
* Thiamin monophosphate => Thiamine. Thiamin monophosphate + H2O <=> Thiamine + Orthophosphate (R02135, EC 3.1.3.1, 3.1.3.2). Catalysed by alkaline phosphatase: Alp13 (106617294), phu (106618086), 106619165, 106619170, 106619172, Alp4 (106619202), Alp10 (106619336), 106619337, Alp12 (106619446), 106623634, 106623635, Alp6 (106626063); low molecular weight phosphotyrosine protein phosphatase: Argp (106617381), 106617382.
* Thiamine => Thiamin diphosphate. ATP + Thiamine <=> AMP + Thiamin diphosphate (R00619, EC 2.7.6.2). Catalysed by thiamine pyrophosphokinase: 106616815.
* Thiamin diphosphate => Thiamin monophosphate. Thiamin diphosphate + H2O <=> Thiamin monophosphate + Orthophosphate (R00615, EC 3.6.1.15). Catalysed by nucleoside-triphosphatase: 106624342.
* Thiamin diphosphate => Thiamin triphosphate. Thiamin diphosphate + ADP <=> Thiamin triphosphate + AMP (R11319, EC 2.7.4.3). Catalysed by adenylate kinase: Ak2 (106623324), Ak1 (106625300).
* [Enzyme]-cysteine + L-Cysteine => [Enzyme]-S-sulfanylcysteine. [Enzyme]-cysteine + L-Cysteine <=> [Enzyme]-S-sulfanylcysteine + L-Alanine (R07460, EC 2.8.1.7). Catalysed by cysteine desulfurase: Nfs1 (106627625).
